Organism: Pseudoblastomonas halimionae. Proteins placed by automatic annotation (unreviewed entries).

Member: enoyl-[acyl-carrier-protein] reductase (NADH) (EC 1.3.1.9). Genes: fabI (GRI68_12130, A0A6I4U4P0)
  a 2,3-saturated acyl-[ACP] + NAD(+) = a (2E)-enoyl-[ACP] + NADH + H(+) [RHEA:10240]
Member: beta-ketoacyl-[acyl-carrier-protein] synthase III (EC 2.3.1.180). Genes: fabH (GRI68_02690, A0A6I4TZZ4)
  malonyl-[ACP] + acetyl-CoA + H(+) = 3-oxobutanoyl-[ACP] + CO2 + CoA [RHEA:12080]
Member: 3-oxoacyl-[acyl-carrier-protein] reductase (EC 1.1.1.100). Genes: fabG (GRI68_06005, A0A6I4U1F8)
  a (3R)-hydroxyacyl-[ACP] + NADP(+) = a 3-oxoacyl-[ACP] + NADPH + H(+) [RHEA:17397]
Member: beta-ketoacyl-[acyl-carrier-protein] synthase I (EC 2.3.1.41); beta-ketoacyl-[acyl-carrier-protein] synthase II (EC 2.3.1.179). Genes: fabF (GRI68_03280, A0A6I4TZY6)
  a fatty acyl-[ACP] + malonyl-[ACP] + H(+) = a 3-oxoacyl-[ACP] + holo-[ACP] + CO2 [RHEA:22836]
  (9Z)-hexadecenoyl-[ACP] + malonyl-[ACP] + H(+) = 3-oxo-(11Z)-octadecenoyl-[ACP] + holo-[ACP] + CO2 [RHEA:55040]
Other members. Genes: GRI68_02835 (A0A6I4U2E9), acpP (GRI68_03275, A0A6I4U4N8)

Pathway: fatty acid biosynthesis (lipid metabolism) in Pseudoblastomonas halimionae.
